# Glycerolipid metabolism - Campylobacter concisus 13826
KEGG pathway cco00561
Organism: Campylobacter concisus 13826 (Prokaryotes > Bacteria > Campylobacterota > Campylobacter)
Derived from the reference map by orthology, which does not show that the pathway is active here.
Class: Metabolism > Lipid metabolism

[Reactions]
* 1-Acyl-sn-glycerol 3-phosphate => Phosphatidate. Phosphatidate + CoA <=> 1-Acyl-sn-glycerol 3-phosphate + Acyl-CoA (R02241, EC 2.3.1.51). Catalysed by 1-acyl-sn-glycerol-3-phosphate acyltransferase: plsC (CCC13826_0136).
* Acyl phosphate + sn-Glycerol 3-phosphate => 1-Acyl-sn-glycerol 3-phosphate. Acyl phosphate + sn-Glycerol 3-phosphate <=> 1-Acyl-sn-glycerol 3-phosphate + Orthophosphate (R12241, EC 2.3.1.275). Catalysed by acyl phosphate:glycerol-3-phosphate acyltransferase: plsY (CCC13826_0982).
* 1,2-Diacyl-sn-glycerol => Phosphatidate. ATP + 1,2-Diacyl-sn-glycerol <=> ADP + Phosphatidate (R02240, EC 2.7.1.107). Catalysed by diacylglycerol kinase (ATP): dgkA (CCC13826_1801).
* D-Glyceraldehyde <=> D-Glycerate. D-Glyceraldehyde + NAD+ + H2O <=> D-Glycerate + NADH + H+ (R01752, EC 1.2.1.3). Catalysed by aldehyde dehydrogenase (NAD+): aldB (CCC13826_1326).
* D-Glycerate => 2-Phospho-D-glycerate. D-Glycerate + ATP <=> 2-Phospho-D-glycerate + ADP (R08572, EC 2.7.1.165). Catalysed by glycerate 2-kinase: garK (CCC13826_2189).
* Acyl-[acyl-carrier protein] => Acyl phosphate. Acyl-[acyl-carrier protein] + Orthophosphate <=> Acyl phosphate + Acyl-carrier protein (R12240, EC 2.3.1.274). Catalysed by phosphate acyltransferase: plsX (CCC13826_0987).
